Target: Camkk1
Organism: Mus musculus (translated from human by orthology)
Identifier: Q8VBY2
Protein name: Calcium/calmodulin-dependent protein kinase kinase 1

Regulation collected from pathway and interaction resources:
1. Calm1 (Calmodulin-1) activates Camkk1 [HINT, HPRD, SIGNOR; PMID 33961781, 35271311, 7642608, 10770941]
2. Camk4 acts on Camkk1 [HPRD, PhosphoPoint; PMID 7615569, 8621423, 9705275]
3. Prkaca (cAMP-dependent protein kinase catalytic subunit alpha) inhibits (majority of sources) or activates Camkk1 [HPRD, Kinexus, PhosphoNetworks, PhosphoSite, SIGNOR, Wang, iPTMnet, phosphoELM; PMID 10187789, 11574070, 11574071]
4. Camk1 (Calcium/calmodulin-dependent protein kinase type 1) activates Camkk1 [HPRD, Kinexus, PhosphoPoint, Wang; PMID 10187789, 9705275]
5. Akt1 (RAC-alpha serine/threonine-protein kinase) acts on Camkk1 [HPRD, PhosphoPoint; PMID 10833263]
6. Camk1d (Calcium/calmodulin-dependent protein kinase type 1D) acts on Camkk1 [HPRD, PhosphoPoint; PMID 12935886]
7. Sgk1 (Serine/threonine-protein kinase Sgk1) acts on Camkk1 [HPRD, PhosphoPoint; PMID 12628440]
8. Signalling regulators without a cited paper, each activates Camkk1: Aurkb, Camk2g, Camkk2, Cdk4, Cdk5, Cdk6, Cdk7, Clk2, Csnk2a2, Dyrk2, Hipk1, Hipk4, Map3k11, Map3k8, Nrbp2, Pak1, Prkaa2, Prkcd, Rps6ka2, Rps6ka5, Rps6kb1, Srpk2, Wee1 [PhosphoNetworks, Wang]; Bmpr1b, Btk, Ddr1, Dyrk1b, Fgfr4, Pik3r4, Pink1, Prp4k, Stk11, Stk4, Tgfbr2, Trib3 [Wang]
9. Signalling regulators without a cited paper, each acts on Camkk1: Prkx [HPRD, PhosphoSite, phosphoELM]
10. Phosphorylation at Ser52 by Prkaca [KEA; PMID 11574070]
11. Phosphorylation at Ser74 by Prkaca [HPRD, KEA, PhosphoNetworks, PhosphoSite; PMID 10187789, 11574070]
12. Phosphorylation at Thr108 by Prkaca [HPRD, KEA, PhosphoNetworks, PhosphoSite, SIGNOR, phosphoELM; PMID 10187789, 11574070]; Camk1 [KEA, PhosphoSite; PMID 10187789]; Prkx [HPRD, PhosphoSite, phosphoELM]
13. Phosphorylation at Ser458 by Prkaca [KEA, PhosphoNetworks; PMID 10187789, 11574070]
14. Phosphorylation at Ser475 by Prkaca [KEA, PhosphoNetworks, PhosphoSite; PMID 11574070]
15. Binding partners, no direction known: Ywhah [DOMINO, HINT, IntAct, SPIKE; PMID 18242179, 32707033, 36931259]